Phosphatidylinositol phosphate biosynthesis in Anhinga rufa

Class: Phospholipid metabolism. Proteins placed by automatic annotation (unreviewed entries).

Member: phosphatidylinositol-4,5-bisphosphate 3-kinase (EC 2.7.1.153). Genes: Pik3cg_0 (ANHRUF_R08235, A0A7L3G5K9), Pik3cd (ANHRUF_R00560, A0A7L3GRJ2)
  a 1,2-diacyl-sn-glycero-3-phospho-(1D-myo-inositol-4,5-bisphosphate) + ATP = a 1,2-diacyl-sn-glycero-3-phospho-(1D-myo-inositol-3,4,5-trisphosphate) + ADP + H(+) [RHEA:21292]
